A KEGG organism pathway
Organism: Ziziphus jujuba (Chinese jujube) (Eukaryotes > Plants > Eudicots > Buckthorn family)
Derived from the reference map by orthology, which does not show that the pathway is active here.

## Reactions
(6Z,9Z,12Z,15Z,18Z,21Z)-3-Oxotetracosahexaenoyl-CoA => (4Z,7Z,10Z,13Z,16Z,19Z)-Docosahexaenoyl-CoA. (4Z,7Z,10Z,13Z,16Z,19Z)-Docosahexaenoyl-CoA + Acetyl-CoA <=> CoA + (6Z,9Z,12Z,15Z,18Z,21Z)-3-Oxotetracosahexaenoyl-CoA (R07937, EC 2.3.1.16). Catalysed by acetyl-CoA acyltransferase 1: 107422570, 107426721, 107426722.
(6Z,9Z,12Z,15Z,18Z)-3-Oxotetracosapentaenoyl-CoA => (4Z,7Z,10Z,13Z,16Z)-Docosapentaenoyl-CoA. (4Z,7Z,10Z,13Z,16Z)-Docosapentaenoyl-CoA + Acetyl-CoA <=> CoA + (6Z,9Z,12Z,15Z,18Z)-3-Oxotetracosapentaenoyl-CoA (R07953, EC 2.3.1.16). Catalysed by acetyl-CoA acyltransferase 1: 107422570, 107426721, 107426722.
(4Z,7Z,10Z,13Z,16Z,19Z)-Docosahexaenoyl-CoA => (4Z,7Z,10Z,13Z,16Z,19Z)-Docosahexaenoic acid. (4Z,7Z,10Z,13Z,16Z,19Z)-Docosahexaenoyl-CoA + H2O <=> CoA + (4Z,7Z,10Z,13Z,16Z,19Z)-Docosahexaenoic acid (R08180, EC 3.1.2.2). Catalysed by acyl-coenzyme A thioesterase 1/2/4: 107404880.
Palmitoyl-CoA => Hexadecanoic acid. Palmitoyl-CoA + H2O <=> CoA + Hexadecanoic acid (R01274, EC 3.1.2.2). Catalysed by acyl-coenzyme A thioesterase 1/2/4: 107404880.
Octadecanoyl-[acyl-carrier protein] => Oleoyl-[acyl-carrier protein]. Octadecanoyl-[acyl-carrier protein] + 2 Reduced ferredoxin + Oxygen + 2 H+ <=> Oleoyl-[acyl-carrier protein] + 2 Oxidized ferredoxin + 2 H2O (R03370, EC 1.14.19.2). Catalysed by acyl-[acyl-carrier protein] desaturase: 107405921, 107407023, 107407032, 107407274, 107407345, 107410674, 107421632, 125422455, 125422459, 132799151.
3-Oxostearoyl-CoA + NADPH + H+ => NADP+ + 3-Hydroxyoctadecanoyl-CoA. 3-Oxostearoyl-CoA + NADPH + H+ <=> 3-Hydroxyoctadecanoyl-CoA + NADP+ (R07759, EC 1.1.1.330). Catalysed by 17beta-estradiol 17-dehydrogenase / very-long-chain 3-oxoacyl-CoA reductase: 107428452, 107428468, 107428491.
3-Hydroxyoctadecanoyl-CoA => (2E)-Octadecenoyl-CoA. 3-Hydroxyoctadecanoyl-CoA <=> (2E)-Octadecenoyl-CoA + H2O (R07760, EC 4.2.1.134). Catalysed by very-long-chain (3R)-3-hydroxyacyl-CoA dehydratase: 107425132, 107425142.
NADPH + H+ + (2E)-Octadecenoyl-CoA => Stearoyl-CoA. (2E)-Octadecenoyl-CoA + NADPH + H+ <=> Stearoyl-CoA + NADP+ (R07761, EC 1.3.1.93). Catalysed by very-long-chain enoyl-CoA reductase: 107413483.
Oleoyl-CoA => (9Z)-Octadecenoic acid. Oleoyl-CoA + H2O <=> CoA + (9Z)-Octadecenoic acid (R08176, EC 3.1.2.2). Catalysed by acyl-coenzyme A thioesterase 1/2/4: 107404880.
Links Oleoyl-CoA and Linoleoyl-CoA. Oleoyl-CoA + 2 Ferrocytochrome b5 + Oxygen + 2 H+ <=> Linoleoyl-CoA + 2 Ferricytochrome b5 + 2 H2O (R11043, EC 1.14.19.6). Catalysed by omega-6 fatty acid desaturase / acyl-lipid omega-6 desaturase (Delta-12 desaturase): 107432351.
gamma-Linolenoyl-CoA => (6Z,9Z,12Z)-Octadecatrienoic acid. gamma-Linolenoyl-CoA + H2O <=> CoA + (6Z,9Z,12Z)-Octadecatrienoic acid (R08181, EC 3.1.2.2). Catalysed by acyl-coenzyme A thioesterase 1/2/4: 107404880.
Linoleoyl-CoA => Linoleate. Linoleoyl-CoA + H2O <=> CoA + Linoleate (R08177, EC 3.1.2.2). Catalysed by acyl-coenzyme A thioesterase 1/2/4: 107404880.
(9Z,12Z,15Z)-Octadecatrienoyl-CoA => (9Z,12Z,15Z)-Octadecatrienoic acid. (9Z,12Z,15Z)-Octadecatrienoyl-CoA + H2O <=> CoA + (9Z,12Z,15Z)-Octadecatrienoic acid (R08178, EC 3.1.2.2). Catalysed by acyl-coenzyme A thioesterase 1/2/4: 107404880.
Stearoyl-CoA => Octadecanoic acid. Stearoyl-CoA + H2O <=> CoA + Octadecanoic acid (R08174, EC 3.1.2.2). Catalysed by acyl-coenzyme A thioesterase 1/2/4: 107404880.
Eicosanoyl-CoA => Icosanoic acid. Eicosanoyl-CoA + H2O <=> CoA + Icosanoic acid (R08175, EC 3.1.2.2). Catalysed by acyl-coenzyme A thioesterase 1/2/4: 107404880.
(5Z,8Z,11Z,14Z,17Z)-Icosapentaenoyl-CoA => (5Z,8Z,11Z,14Z,17Z)-Icosapentaenoic acid. (5Z,8Z,11Z,14Z,17Z)-Icosapentaenoyl-CoA + H2O <=> CoA + (5Z,8Z,11Z,14Z,17Z)-Icosapentaenoic acid (R08179, EC 3.1.2.2). Catalysed by acyl-coenzyme A thioesterase 1/2/4: 107404880.
8,11,14-Eicosatrienoyl-CoA => Dihomo-gamma-linolenate. 8,11,14-Eicosatrienoyl-CoA + H2O <=> CoA + Dihomo-gamma-linolenate (R08182, EC 3.1.2.2). Catalysed by acyl-coenzyme A thioesterase 1/2/4: 107404880.
Arachidonyl-CoA => Arachidonate. Arachidonyl-CoA + H2O <=> CoA + Arachidonate (R08183, EC 3.1.2.2). Catalysed by acyl-coenzyme A thioesterase 1/2/4: 107404880.

## Other genes on the map
107406525: acyl-coenzyme
107417184: acyl-coenzyme
107430263: peroxisomal acyl-coenzyme
107430862: acyl-coenzyme

This pathway is Biosynthesis of unsaturated fatty acids - Ziziphus jujuba (Chinese jujube).
KEGG pathway zju01040
Class: Metabolism > Lipid metabolism

## Modules complete in this genome
Fatty acid elongation in endoplasmic reticulum (M00415)
